# Tyrosine metabolism - Corynebacterium hadale
KEGG pathway chad00350
Organism: Corynebacterium hadale (Prokaryotes > Bacteria > Actinomycetota > Corynebacterium)
Projected from a reference pathway through KEGG orthologs, so not all of it need apply to this organism.
Class: Metabolism > Amino acid metabolism

Reactions:
L-Tyrosine <=> 3-(4-Hydroxyphenyl)pyruvate. L-Tyrosine + 2-Oxoglutarate <=> 3-(4-Hydroxyphenyl)pyruvate + L-Glutamate (R00734, EC 2.6.1.9). Catalysed by histidinol-phosphate aminotransferase: pat (CHAD_04165), hisC (CHAD_07925).
3-Fumarylpyruvate => Pyruvate + Fumarate. 3-Fumarylpyruvate + H2O <=> Fumarate + Pyruvate (R01085, EC 3.7.1.5). Catalysed by acylpyruvate hydrolase: CHAD_04145.
Succinate semialdehyde => Succinate. Succinate semialdehyde + NAD+ + H2O <=> Succinate + NADH + H+ (R00713, EC 1.2.1.16). Catalysed by succinate-semialdehyde dehydrogenase / glutarate-semialdehyde dehydrogenase: gabD1 (CHAD_03365), gabD2 (CHAD_07415), gabD3 (CHAD_08645).
Succinate semialdehyde => Succinate. Succinate semialdehyde + NADP+ + H2O <=> Succinate + NADPH + H+ (R00714, EC 1.2.1.16, 1.2.1.79). Catalysed by succinate-semialdehyde dehydrogenase / glutarate-semialdehyde dehydrogenase: gabD1, gabD2, gabD3.
3,4-Dihydroxyphenylethyleneglycol <=> 3,4-Dihydroxymandelaldehyde. 3,4-Dihydroxyphenylethyleneglycol + NAD+ <=> 3,4-Dihydroxymandelaldehyde + NADH + H+ (R04880, EC 1.1.1.1). Catalysed by alcohol dehydrogenase, propanol-preferring: adh (CHAD_10880).
